Pathway: Basal transcription factors - Hemitrygon akajei (red stingray)
KEGG pathway haka03022
Organism: Hemitrygon akajei (red stingray) (Eukaryotes > Animals > other Vertebrates > Cartilaginous fishes)
The steps and any description are KEGG's general ones. This genome's genes are matched to them by orthology.
Class: Genetic Information Processing > Transcription

Genes
cdk7 (140728992): cyclin-dependent kinase 7 [K02202; EC 2.7.11.22, 2.7.11.23]
140723294: transcription initiation factor TFIID TATA-box-binding protein [K03120]
tbpl1 (140733253): transcription initiation factor TFIID TATA-box-binding protein [K03120]
tbp (140733356): transcription initiation factor TFIID TATA-box-binding protein [K03120]
140731838: transcription initiation factor TFII-I [K03121]
gtf2a2 (140714098): transcription initiation factor TFIIA small subunit [K03123]
gtf2b (140736745): transcription initiation factor TFIIB [K03124]
taf1 (140734340): transcription initiation factor TFIID subunit 1 [K03125; EC 2.3.1.48, 2.7.11.1]
taf12 (140715874): transcription initiation factor TFIID subunit 12 [K03126]
taf13 (140727694): transcription initiation factor TFIID subunit 13 [K03127]
taf2 (140715800): transcription initiation factor TFIID subunit 2 [K03128]
140727870: transcription initiation factor TFIID subunit 4-like isoform X1 [K03129]
140736150: transcription initiation factor TFIID subunit 4-like [K03129]
taf5 (140715212): transcription initiation factor TFIID subunit 5 [K03130]
taf5l (140730661): transcription initiation factor TFIID subunit 5 [K03130]
taf6l (140717724): transcription initiation factor TFIID subunit 6 [K03131]
taf6 (140729317): transcription initiation factor TFIID subunit 6 [K03131]
taf7 (140734495): transcription initiation factor TFIID subunit 7 [K03132]
taf10 (140718490): transcription initiation factor TFIID subunit 10 [K03134]
taf11 (140717104): transcription initiation factor TFIID subunit 11 [K03135]
gtf2e1 (140727698): transcription initiation factor TFIIE subunit alpha [K03136]
140737851: transcription initiation factor TFIIE subunit alpha [K03136]
gtf2e2 (140726463): transcription initiation factor TFIIE subunit beta [K03137]
gtf2f1 (140740229): transcription initiation factor TFIIF subunit alpha [K03138]
140727957: transcription initiation factor TFIIF subunit beta [K03139; EC 5.6.2.-]
gtf2h1 (140729498): transcription initiation factor TFIIH subunit 1 [K03141]
gtf2h2 (140738620): transcription initiation factor TFIIH subunit 2 [K03142]
gtf2h3 (140730934): transcription initiation factor TFIIH subunit 3 [K03143]
gtf2h4 (140718488): transcription initiation factor TFIIH subunit 4 [K03144]
ccnh (140738992): cyclin H [K06634]
mnat1 (140724852): CDK-activating kinase assembly factor MAT1 [K10842]
ercc3 (140728087): DNA excision repair protein ERCC-3 [K10843; EC 5.6.2.4]
ercc2 (140737326): DNA excision repair protein ERCC-2 [K10844; EC 5.6.2.3]
gtf2h5 (140730789): TFIIH basal transcription factor complex TTD-A subunit [K10845]
taf8 (140717342): transcription initiation factor TFIID subunit 8 [K14649]
taf3 (140738750): transcription initiation factor TFIID subunit 3 [K14650]
taf15 (140731862): transcription initiation factor TFIID subunit 15 [K14651]
